Fatty Acid Metabolism in Leifsonia xyli subsp cynodontis DSM 46306
Subsystem of EMBL GEMs Leifsonia xyli subsp cynodontis DSM 46306, a genome-scale metabolic model of Leifsonia xyli subsp cynodontis DSM 46306. It holds 4 reactions and 1 gene.
The model file names no subsystems; reactions are grouped by the subsystem or pathway that their identifiers have in BiGG, VMH, KEGG or MetaCyc, so a group may be only a fragment of its pathway.

1. Palmitoyl CoA desaturase  n C160CoA   n C161CoA (DESAT16), EC 1.14.19.1
   H+ + NADPH + O2 + Palmitoyl-CoA (n-C16:0CoA) -> 2 H2O + Hexadecenoyl-CoA (n-C16:1CoA) + NADP+  (cytosol)

2. Fatty acid synthase  n C120 (FAS120), EC 2.3.1.85
   Decanoate (n-C10:0) + 3 H+ + Malonyl-CoA + 2 NADPH -> CO2 + CoA + Dodecanoate (n-C12:0) + H2O + 2 NADP+  (cytosol)

3. Fatty acid synthase  n C140 (FAS140), EC 2.3.1.85
   Dodecanoate (n-C12:0) + 3 H+ + Malonyl-CoA + 2 NADPH -> CO2 + CoA + H2O + 2 NADP+ + Tetradecanoate (n-C14:0)  (cytosol)
   Genes: WP_021754895.1

4. FAS200
   3 H+ + Malonyl-CoA + 2 NADPH + Octadecanoate (n-C18:0) -> CO2 + CoA + H2O + 2 NADP+ + Arachidic acid  (cytosol)